Pathway: Purine metabolism - Stenotrophomonas rhizophila
KEGG pathway srh00230
Organism: Stenotrophomonas rhizophila (Prokaryotes > Bacteria > other Gammaproteobacteria > Stenotrophomonas)
Genes are placed on KEGG's reference pathway by orthology. The organism may not use every step.
Class: Metabolism > Nucleotide metabolism

De novo purine biosynthesis, PRPP + glutamine => IMP (module M00048, complete in this genome):
(1) 5-Phospho-alpha-D-ribose 1-diphosphate + L-Glutamine => 5-Phosphoribosylamine. 5-Phosphoribosylamine + Diphosphate + L-Glutamate <=> L-Glutamine + 5-Phospho-alpha-D-ribose 1-diphosphate + H2O (R01072, EC 2.4.2.14). Catalysed by amidophosphoribosyltransferase: BAY15_0982.
(2) 5-Phosphoribosylamine => 5'-Phosphoribosylglycinamide. ATP + 5-Phosphoribosylamine + Glycine <=> ADP + Orthophosphate + 5'-Phosphoribosylglycinamide (R04144, EC 6.3.4.13). Catalysed by phosphoribosylamine---glycine ligase: BAY15_3401.
(3) 5'-Phosphoribosylglycinamide => 5'-Phosphoribosyl-N-formylglycinamide. 10-Formyltetrahydrofolate + 5'-Phosphoribosylglycinamide <=> Tetrahydrofolate + 5'-Phosphoribosyl-N-formylglycinamide (R04325, EC 2.1.2.2). Catalysed by phosphoribosylglycinamide formyltransferase 1: BAY15_1120. Alternatively: Formate + ATP + 5'-Phosphoribosylglycinamide <=> ADP + Orthophosphate + 5'-Phosphoribosyl-N-formylglycinamide (R06974, EC 6.3.1.21). Catalysed by phosphoribosylglycinamide formyltransferase 2: BAY15_1250.
(4) 5'-Phosphoribosyl-N-formylglycinamide => 2-(Formamido)-N1-(5'-phosphoribosyl)acetamidine. ATP + 5'-Phosphoribosyl-N-formylglycinamide + L-Glutamine + H2O <=> ADP + Orthophosphate + 2-(Formamido)-N1-(5'-phosphoribosyl)acetamidine + L-Glutamate (R04463, EC 6.3.5.3). Catalysed by phosphoribosylformylglycinamidine synthase: BAY15_0756.
(5) 2-(Formamido)-N1-(5'-phosphoribosyl)acetamidine => Aminoimidazole ribotide. ATP + 2-(Formamido)-N1-(5'-phosphoribosyl)acetamidine <=> ADP + Orthophosphate + Aminoimidazole ribotide (R04208, EC 6.3.3.1). Catalysed by phosphoribosylformylglycinamidine cyclo-ligase: BAY15_1124.
(6) Aminoimidazole ribotide => 5-Carboxyamino-1-(5-phospho-D-ribosyl)imidazole. ATP + Aminoimidazole ribotide + HCO3- <=> ADP + Orthophosphate + 5-Carboxyamino-1-(5-phospho-D-ribosyl)imidazole (R07404, EC 6.3.4.18). Catalysed by 5-(carboxyamino)imidazole ribonucleotide synthase: BAY15_1487.
(7) 5-Carboxyamino-1-(5-phospho-D-ribosyl)imidazole <=> 1-(5-Phospho-D-ribosyl)-5-amino-4-imidazolecarboxylate (R07405, EC 5.4.99.18). Catalysed by 5-(carboxyamino)imidazole ribonucleotide mutase: BAY15_1486.
(8) 1-(5-Phospho-D-ribosyl)-5-amino-4-imidazolecarboxylate <=> 1-(5'-Phosphoribosyl)-5-amino-4-(N-succinocarboxamide)-imidazole. ATP + 1-(5-Phospho-D-ribosyl)-5-amino-4-imidazolecarboxylate + L-Aspartate <=> ADP + Orthophosphate + 1-(5'-Phosphoribosyl)-5-amino-4-(N-succinocarboxamide)-imidazole (R04591, EC 6.3.2.6). Catalysed by phosphoribosylaminoimidazole-succinocarboxamide synthase: BAY15_3474.
(9) 1-(5'-Phosphoribosyl)-5-amino-4-(N-succinocarboxamide)-imidazole <=> 1-(5'-Phosphoribosyl)-5-amino-4-imidazolecarboxamide. 1-(5'-Phosphoribosyl)-5-amino-4-(N-succinocarboxamide)-imidazole <=> Fumarate + 1-(5'-Phosphoribosyl)-5-amino-4-imidazolecarboxamide (R04559, EC 4.3.2.2). Catalysed by adenylosuccinate lyase: BAY15_2375.
(10) 1-(5'-Phosphoribosyl)-5-amino-4-imidazolecarboxamide => 1-(5'-Phosphoribosyl)-5-formamido-4-imidazolecarboxamide. 10-Formyltetrahydrofolate + 1-(5'-Phosphoribosyl)-5-amino-4-imidazolecarboxamide <=> Tetrahydrofolate + 1-(5'-Phosphoribosyl)-5-formamido-4-imidazolecarboxamide (R04560, EC 2.1.2.3). Catalysed by phosphoribosylaminoimidazolecarboxamide formyltransferase / IMP cyclohydrolase: BAY15_3399.
(11) 1-(5'-Phosphoribosyl)-5-formamido-4-imidazolecarboxamide <=> IMP. IMP + H2O <=> 1-(5'-Phosphoribosyl)-5-formamido-4-imidazolecarboxamide (R01127, EC 3.5.4.10). Catalysed by phosphoribosylaminoimidazolecarboxamide formyltransferase / IMP cyclohydrolase: BAY15_3399.

Adenine ribonucleotide degradation, AMP => Urate (module M00958, complete in this genome):
(1) AMP => IMP. Reaction R00181. No gene is listed for this step.
(2) IMP => Inosine. IMP + H2O <=> Inosine + Orthophosphate (R01126, EC 3.1.3.5). Catalysed by 5'-nucleotidase: BAY15_2350; 5'/3'-nucleotidase: BAY15_1543.
(3) From the substrate of step 1: AMP => Adenosine. AMP + H2O <=> Adenosine + Orthophosphate (R00183, EC 3.1.3.5). Catalysed by 5'-nucleotidase: BAY15_2350; 5'/3'-nucleotidase: BAY15_1543.
(4) Adenosine => Inosine. Adenosine + H2O <=> Inosine + Ammonia (R01560, EC 3.5.4.4). Catalysed by purine-nucleoside/S-methyl-5'-thioadenosine phosphorylase / adenosine deaminase: BAY15_2910.
(5) Inosine <=> Hypoxanthine. Inosine + Orthophosphate <=> Hypoxanthine + alpha-D-Ribose 1-phosphate (R01863, EC 2.4.2.1). Catalysed by purine-nucleoside/S-methyl-5'-thioadenosine phosphorylase / adenosine deaminase: BAY15_2910.
(6) Hypoxanthine => Xanthine. Hypoxanthine + NAD+ + H2O <=> Xanthine + NADH + H+ (R01768, EC 1.17.1.4). Catalysed by xanthine dehydrogenase YagR molybdenum-binding subunit: BAY15_2086, BAY15_2095; xanthine dehydrogenase YagS FAD-binding subunit: BAY15_2085, BAY15_2094; xanthine dehydrogenase YagT iron-sulfur-binding subunit: BAY15_2084, BAY15_2093.
(7) Xanthine => Urate. Xanthine + NAD+ + H2O <=> Urate + NADH + H+ (R02103, EC 1.17.1.4). Catalysed by xanthine dehydrogenase YagR molybdenum-binding subunit: BAY15_2086, BAY15_2095; xanthine dehydrogenase YagS FAD-binding subunit: BAY15_2085, BAY15_2094; xanthine dehydrogenase YagT iron-sulfur-binding subunit: BAY15_2084, BAY15_2093.

Guanine ribonucleotide biosynthesis, IMP => GDP,GTP (module M00050, complete in this genome):
(1) IMP => Xanthosine 5'-phosphate. IMP + NAD+ + H2O <=> Xanthosine 5'-phosphate + NADH + H+ (R01130, EC 1.1.1.205). Catalysed by IMP dehydrogenase: BAY15_1717.
(2) Xanthosine 5'-phosphate => GMP. ATP + Xanthosine 5'-phosphate + Ammonia <=> AMP + Diphosphate + GMP (R01230, EC 6.3.5.2). Catalysed by GMP synthase (glutamine-hydrolysing): BAY15_0062, BAY15_1718. Alternatively: ATP + Xanthosine 5'-phosphate + L-Glutamine + H2O <=> AMP + Diphosphate + GMP + L-Glutamate (R01231, EC 6.3.5.2). Catalysed by GMP synthase (glutamine-hydrolysing): BAY15_0062, BAY15_1718.
(3) GMP <=> GDP. ATP + GMP <=> ADP + GDP (R00332, EC 2.7.4.8). Catalysed by guanylate kinase: BAY15_3014.
(4) GDP <=> GTP. ATP + GDP <=> ADP + GTP (R00330, EC 2.7.4.6). Catalysed by nucleoside-diphosphate kinase: BAY15_1707.

Adenine ribonucleotide biosynthesis, IMP => ADP,ATP (module M00049, complete in this genome):
(1) IMP => N6-(1,2-Dicarboxyethyl)-AMP. GTP + IMP + L-Aspartate <=> GDP + Orthophosphate + N6-(1,2-Dicarboxyethyl)-AMP (R01135, EC 6.3.4.4). Catalysed by adenylosuccinate synthase: BAY15_2770.
(2) N6-(1,2-Dicarboxyethyl)-AMP => AMP. N6-(1,2-Dicarboxyethyl)-AMP <=> Fumarate + AMP (R01083, EC 4.3.2.2). Catalysed by adenylosuccinate lyase: BAY15_2375.
(3) AMP <=> ADP. ATP + AMP <=> 2 ADP (R00127, EC 2.7.4.3). Catalysed by adenylate kinase: BAY15_3046.
(4) ADP <=> ATP. ATP + NDP <=> ADP + Nucleoside triphosphate (R00331, EC 2.7.4.6). Catalysed by nucleoside-diphosphate kinase: BAY15_1707.

Deoxyribonucleotide biosynthesis, ADP/GDP/CDP/UDP => dATP/dGTP/dCTP/dUTP (module M00053, complete in this genome):
(1) ADP => dADP. dADP + Thioredoxin disulfide + H2O <=> Thioredoxin + ADP (R02017, EC 1.17.4.1). Catalysed by ribonucleoside-diphosphate reductase alpha chain: BAY15_0336, BAY15_0465; ribonucleoside-diphosphate reductase beta chain: BAY15_0337.
(2) dADP <=> dATP. ATP + dADP <=> ADP + dATP (R01137, EC 2.7.4.6). Catalysed by nucleoside-diphosphate kinase: BAY15_1707.
(3) New starting compound: GDP => dGDP. dGDP + Thioredoxin disulfide + H2O <=> GDP + Thioredoxin (R02019, EC 1.17.4.1). Catalysed by ribonucleoside-diphosphate reductase alpha chain: BAY15_0336, BAY15_0465; ribonucleoside-diphosphate reductase beta chain: BAY15_0337.
(4) dGDP <=> dGTP. ATP + dGDP <=> ADP + dGTP (R01857, EC 2.7.4.6). Catalysed by nucleoside-diphosphate kinase: BAY15_1707.
(5) New starting compound: CDP => dCDP. dCDP + Thioredoxin disulfide + H2O <=> Thioredoxin + CDP (R02024, EC 1.17.4.1). Catalysed by ribonucleoside-diphosphate reductase alpha chain: BAY15_0336, BAY15_0465; ribonucleoside-diphosphate reductase beta chain: BAY15_0337.
(6) dCDP => dCTP. ATP + dCDP <=> ADP + dCTP (R02326, EC 2.7.4.6). Catalysed by nucleoside-diphosphate kinase: BAY15_1707.
(7) New starting compound: UDP => dUDP. dUDP + Thioredoxin disulfide + H2O <=> Thioredoxin + UDP (R02018, EC 1.17.4.1). Catalysed by ribonucleoside-diphosphate reductase alpha chain: BAY15_0336, BAY15_0465; ribonucleoside-diphosphate reductase beta chain: BAY15_0337.
(8) dUDP => dUTP. ATP + dUDP <=> ADP + dUTP (R02331, EC 2.7.4.6). Catalysed by nucleoside-diphosphate kinase: BAY15_1707.

Guanine ribonucleotide degradation, GMP => Urate (module M00959, partly present):
(1) GMP => Guanosine. GMP + H2O <=> Guanosine + Orthophosphate (R01227, EC 3.1.3.5). Catalysed by 5'-nucleotidase: BAY15_2350; 5'/3'-nucleotidase: BAY15_1543.
(2) Guanosine <=> Guanine. Guanosine + Orthophosphate <=> Guanine + alpha-D-Ribose 1-phosphate (R02147, EC 2.4.2.1). Catalysed by purine-nucleoside/S-methyl-5'-thioadenosine phosphorylase / adenosine deaminase: BAY15_2910.
(3) Guanine => Xanthine. Reaction R01676. No gene is listed for this step.
(4) Xanthine => Urate. Reaction R02103 (BAY15_2086, BAY15_2095, BAY15_2085, BAY15_2094, BAY15_2084, BAY15_2093), as in step 7 of module M00958.

Further reactions:
- D-Ribose 5-phosphate => 5-Phospho-alpha-D-ribose 1-diphosphate. ATP + D-Ribose 5-phosphate <=> AMP + 5-Phospho-alpha-D-ribose 1-diphosphate (R01049, EC 2.7.6.1). Catalysed by ribose-phosphate pyrophosphokinase: BAY15_0906.
- 1-(5'-Phosphoribosyl)-5-amino-4-imidazolecarboxamide <=> 5-Amino-4-imidazolecarboxyamide. 1-(5'-Phosphoribosyl)-5-amino-4-imidazolecarboxamide + Diphosphate <=> 5-Amino-4-imidazolecarboxyamide + 5-Phospho-alpha-D-ribose 1-diphosphate (R04378, EC 2.4.2.7). Catalysed by adenine phosphoribosyltransferase: BAY15_1679.
- AMP => Adenine. AMP + H2O <=> Adenine + D-Ribose 5-phosphate (R00182, EC 3.2.2.4). Catalysed by pyrimidine/purine-5'-nucleotide nucleosidase: BAY15_1492.
- Hypoxanthine => IMP. IMP + Diphosphate <=> Hypoxanthine + 5-Phospho-alpha-D-ribose 1-diphosphate (R01132, EC 2.4.2.8). Catalysed by hypoxanthine phosphoribosyltransferase: BAY15_2728.
- dAMP <=> dADP. ATP + dAMP <=> ADP + dADP (R01547, EC 2.7.4.3). Catalysed by adenylate kinase: BAY15_3046.
- dAMP <=> Deoxyadenosine. dAMP + H2O <=> Deoxyadenosine + Orthophosphate (R02088, EC 3.1.3.5). Catalysed by 5'-nucleotidase: BAY15_2350; 5'/3'-nucleotidase: BAY15_1543.
- AMP <=> Adenine. AMP + Diphosphate <=> Adenine + 5-Phospho-alpha-D-ribose 1-diphosphate (R00190, EC 2.4.2.7). Catalysed by adenine phosphoribosyltransferase: BAY15_1679.
- Adenosine <=> AMP. ATP + Adenosine <=> ADP + AMP (R00185, EC 2.7.1.20). Catalysed by adenosine kinase: BAY15_3207.
- Adenosine <=> Adenine. Adenosine + Orthophosphate <=> Adenine + alpha-D-Ribose 1-phosphate (R01561, EC 2.4.2.1). Catalysed by purine-nucleoside/S-methyl-5'-thioadenosine phosphorylase / adenosine deaminase: BAY15_2910.
- Xanthine => Xanthosine 5'-phosphate. Xanthosine 5'-phosphate + Diphosphate <=> Xanthine + 5-Phospho-alpha-D-ribose 1-diphosphate (R02142, EC 2.4.2.8). Catalysed by hypoxanthine phosphoribosyltransferase: BAY15_2728.
- Xanthosine 5'-phosphate => Xanthosine. Xanthosine 5'-phosphate + H2O <=> Xanthosine + Orthophosphate (R02719, EC 3.1.3.5). Catalysed by 5'-nucleotidase: BAY15_2350; 5'/3'-nucleotidase: BAY15_1543.
- P1,P4-Bis(5'-adenosyl)tetraphosphate => ADP. P1,P4-Bis(5'-adenosyl)tetraphosphate + H2O <=> 2 ADP (R00125, EC 3.6.1.41). Catalysed by bis(5'-nucleosyl)-tetraphosphatase (symmetrical): BAY15_0852.
- ATP => AMP. ATP + H2O <=> AMP + Diphosphate (R00087, EC 3.6.1.9). Catalysed by nucleoside triphosphate diphosphatase: BAY15_2830.
- Guanine => GMP. GMP + Diphosphate <=> Guanine + 5-Phospho-alpha-D-ribose 1-diphosphate (R01229, EC 2.4.2.8). Catalysed by hypoxanthine phosphoribosyltransferase: BAY15_2728.
- dGTP => dGMP. dGTP + H2O <=> dGMP + Diphosphate (R01855, EC 3.6.1.-). Catalysed by XTP/dITP diphosphohydrolase: BAY15_3018.
- dGMP <=> Deoxyguanosine. dGMP + H2O <=> Deoxyguanosine + Orthophosphate (R01968, EC 3.1.3.5). Catalysed by 5'-nucleotidase: BAY15_2350; 5'/3'-nucleotidase: BAY15_1543.
- dGMP <=> dGDP. ATP + dGMP <=> ADP + dGDP (R02090, EC 2.7.4.8). Catalysed by guanylate kinase: BAY15_3014.
- N6-Succino-2-amino-2'-deoxyadenylate => dZMP. N6-Succino-2-amino-2'-deoxyadenylate <=> dZMP + Fumarate (R12851, EC 4.3.2.2). Catalysed by adenylosuccinate lyase: BAY15_2375.
- dZMP => dZDP. dZMP + ATP <=> dZDP + ADP (R12852, EC 2.7.4.8). Catalysed by guanylate kinase: BAY15_3014.
- dZDP => dZTP. dZDP + ATP <=> dZTP + ADP (R12853, EC 2.7.4.6). Catalysed by nucleoside-diphosphate kinase: BAY15_1707.
- GTP => GMP. GTP + H2O <=> GMP + Diphosphate (R00426, EC 3.6.1.9). Catalysed by nucleoside triphosphate diphosphatase: BAY15_2830.
- GTP => Guanosine 3'-diphosphate 5'-triphosphate. ATP + GTP <=> AMP + Guanosine 3'-diphosphate 5'-triphosphate (R00429, EC 2.7.6.5). Catalysed by GTP pyrophosphokinase: BAY15_2851; GTP diphosphokinase / guanosine-3',5'-bis(diphosphate) 3'-diphosphatase: BAY15_3012.
- Guanosine 3'-diphosphate 5'-triphosphate <=> Guanosine 3',5'-bis(diphosphate). Guanosine 3'-diphosphate 5'-triphosphate + H2O <=> Guanosine 3',5'-bis(diphosphate) + Orthophosphate (R03409, EC 3.6.1.11, 3.6.1.40). Catalysed by exopolyphosphatase / guanosine-5'-triphosphate,3'-diphosphate pyrophosphatase: BAY15_0990.
- Guanosine 3',5'-bis(diphosphate) <=> GDP. Guanosine 3',5'-bis(diphosphate) + H2O <=> GDP + Diphosphate (R00336, EC 3.1.7.2). Catalysed by GTP diphosphokinase / guanosine-3',5'-bis(diphosphate) 3'-diphosphatase: BAY15_3012.
- IDP <=> ITP. ATP + IDP <=> ADP + ITP (R00722, EC 2.7.4.6). Catalysed by nucleoside-diphosphate kinase: BAY15_1707.
- ITP => IMP. ITP + H2O <=> IMP + Diphosphate (R00720, EC 3.6.1.66). Catalysed by XTP/dITP diphosphohydrolase: BAY15_3018; nucleoside triphosphate diphosphatase: BAY15_2830.
- ADP-ribose => D-Ribose 5-phosphate. ADP-ribose + H2O <=> AMP + D-Ribose 5-phosphate (R01054, EC 3.6.1.13, 3.6.1.-). Catalysed by ADP-ribose diphosphatase: BAY15_0880; ADP compounds hydrolase: BAY15_2832.
- alpha-D-Ribose 1-phosphate <=> D-Ribose 5-phosphate (R01057, EC 5.4.2.2). Catalysed by phosphomannomutase / phosphoglucomutase: BAY15_0499, BAY15_0721.
- XTP => Xanthosine 5'-phosphate. XTP + H2O <=> Xanthosine 5'-phosphate + Diphosphate (R02720, EC 3.6.1.66). Catalysed by XTP/dITP diphosphohydrolase: BAY15_3018.
- dIDP <=> dITP. ATP + dIDP <=> ADP + dITP (R03530, EC 2.7.4.6). Catalysed by nucleoside-diphosphate kinase: BAY15_1707.
- dITP => 2'-Deoxyinosine 5'-phosphate. dITP + H2O <=> 2'-Deoxyinosine 5'-phosphate + Diphosphate (R03531, EC 3.6.1.66). Catalysed by XTP/dITP diphosphohydrolase: BAY15_3018.
- 3'-AMP => Adenosine. 3'-AMP + H2O <=> Adenosine + Orthophosphate (R01562, EC 3.1.3.6). Catalysed by 5'/3'-nucleotidase: BAY15_1543.
- Guanosine 3'-phosphate => Guanosine. Guanosine 3'-phosphate + H2O <=> Guanosine + Orthophosphate (R02148, EC 3.1.3.6). Catalysed by 5'/3'-nucleotidase: BAY15_1543.

Modules complete in this genome:
- De novo purine biosynthesis, PRPP + glutamine => IMP (M00048)
- Adenine ribonucleotide biosynthesis, IMP => ADP,ATP (M00049)
- Guanine ribonucleotide biosynthesis, IMP => GDP,GTP (M00050)
- Deoxyribonucleotide biosynthesis, ADP/GDP/CDP/UDP => dATP/dGTP/dCTP/dUTP (M00053)
- PRPP biosynthesis, ribose-5P => PRPP (M00005)
- Adenine ribonucleotide degradation, AMP => Urate (M00958)
